GMP biosynthesis in Haloterrigena alkaliphila

Class: Purine metabolism. Proteins placed by automatic annotation (unreviewed entries).

Sub-pathway: GMP from XMP (L-Gln route)
Step 1 of 1: GMP synthase (glutamine-hydrolyzing) (EC 6.3.5.2). Genes: guaA (J0X25_11000, A0A8A2VCL3), guaAA (J0X25_14305, A0A8A2VDP9)
  XMP + L-glutamine + ATP + H2O = GMP + L-glutamate + AMP + diphosphate + 2 H(+) [RHEA:11680]
